Organism: Aegilops tauschii
Source: MapMan bin assignment (PLAZA 5.0)

Genes assigned to this bin (1):
- AET7Gv21273200

MapMan bin: Vesicle trafficking > post-Golgi trafficking > vesicle tethering > RAB5-RAB7-dependent pathway > RAB5 canonical effector (EREX)
Identifier: 22.3.4.5.3
Parent bin: Vesicle trafficking > post-Golgi trafficking > vesicle tethering > RAB5-RAB7-dependent pathway
